Putrescine biosynthesis via L-ornithine pathway in Morus notabilis

Class: Amine and polyamine biosynthesis. Proteins placed by automatic annotation (unreviewed entries).

Sub-pathway: putrescine from L-ornithine
Step 1 of 1: ornithine decarboxylase (EC 4.1.1.17). Genes: L484_016817 (W9S4H4)
  L-ornithine + H(+) = putrescine + CO2 [RHEA:22964]

Not placed at a step:
Other members. Genes: L484_011648 (W9RN11)
